Janthinobacterium sp. B9-8

Carbohydrate-active enzymes of this genome, by CAZy family (locus or protein name [GenBank protein]).
Taxonomy ID: 1236179
Lineage: cellular organisms; Bacteria; Pseudomonadati; Pseudomonadota; Betaproteobacteria; Burkholderiales; Oxalobacteraceae; Janthinobacterium; unclassified Janthinobacterium
Glycoside Hydrolases (GH) in 38 proteins; GlycosylTransferases (GT) in 53 proteins; Carbohydrate Esterases (CE) in 3 proteins; Auxiliary Activitys (AA) in 1 proteins; Carbohydrate-Binding Modules (CBM) in 13 proteins

GH3 (2): VN23_14865 (fragment) [AMC37104.1]; VN23_18345 [AMC36408.1]
GH9 (1): VN23_06030 [AMC34183.1]
GH13 (3): VN23_14605 [AMC35751.1]; VN23_02240 [AMC33502.1]; VN23_08425 [AMC34628.1]
GH18 (3): VN23_08795 [AMC34696.1]; VN23_19600 [AMC36639.1]; VN23_20590 [AMC36816.1]
GH19 (2): VN23_10830 [AMC37057.1]; VN23_08915 [AMC34719.1]
GH20 (1): VN23_20390 [AMC36780.1]
GH23 (8): VN23_06285 [AMC34230.1]; VN23_07555 [AMC34467.1]; VN23_02620 [AMC33567.1]; VN23_14875 [AMC35799.1]; VN23_11385 [AMC35170.1]; VN23_04205 [AMC33857.1]; VN23_19165 [AMC36556.1]; VN23_08925 [AMC34721.1]
GH23+CBM50+CBM50+CBM50 (1): VN23_14500 [AMC35735.1]
GH24 (2): VN23_14835 [AMC35795.1]; VN23_12745 [AMC37078.1]
GH33 (1): VN23_00595 [AMC33224.1]
GH39 (2): VN23_10000 [AMC34918.1]; VN23_20520 [AMC36802.1]
GH73 (2): VN23_09790 [AMC34881.1]; VN23_16635 [AMC36104.1]
GH102 (1): VN23_06145 [AMC34203.1]
GH103 (1): VN23_08820 [AMC34701.1]
GH125 (1): VN23_07765 [AMC34506.1]
GHnc (3): VN23_11565 [AMC35205.1]; VN23_15825 [AMC35959.1]; VN23_03950 [AMC33809.1]
GT2 (14): VN23_14160 [AMC35680.1]; VN23_19910 [AMC36689.1]; VN23_14155 [AMC35679.1]; VN23_07340 [AMC34427.1]; VN23_16895 [AMC36150.1]; VN23_17565 [AMC36271.1]; VN23_17550 [AMC36268.1]; VN23_10020 [AMC37046.1]; VN23_05710 [AMC34125.1]; VN23_05870 [AMC34153.1]; VN23_20265 [AMC36755.1]; VN23_07125 [AMC34388.1]; VN23_20975 [AMC36881.1]; VN23_20280 [AMC36758.1]
GT2+GTnc (1): VN23_03255 [AMC33681.1]
GT4 (13): VN23_20290 [AMC36760.1]; VN23_10005 [AMC34919.1]; VN23_20970 [AMC36880.1]; VN23_20515 [AMC36801.1]; VN23_20335 [AMC36769.1]; VN23_20340 [AMC36770.1]; VN23_14165 [AMC35681.1]; VN23_20295 [AMC36761.1]; VN23_15250 [AMC35861.1]; VN23_09990 [AMC34917.1]; VN23_09995 [AMC37045.1]; VN23_20310 [AMC36764.1]; VN23_20530 [AMC36804.1]
GT4+GT4 (1): VN23_20305 [AMC36763.1]
GT5 (1): VN23_10520 [AMC35013.1]
GT9 (2): VN23_10805 [AMC35064.1]; VN23_17790 [AMC36313.1]
GT14 (1): VN23_00935 [AMC33284.1]
GT19 (1): VN23_05975 [AMC34172.1]
GT26 (1): VN23_20535 [AMC36805.1]
GT28 (2): VN23_09875 [AMC34897.1]; VN23_16215 [AMC37124.1]
GT30 (1): VN23_17795 [AMC36314.1]
GT35 (1): VN23_10515 [AMC35012.1]
GT41 (1): VN23_09370 [AMC34805.1]
GT51 (3): VN23_21170 [AMC37199.1]; VN23_13830 [AMC37089.1]; VN23_19220 [AMC36567.1]
GT83 (1): VN23_05890 [AMC34157.1]
GT104 (1): VN23_20625 [AMC36823.1]
GT107+GT107 (1): VN23_18040 [AMC36357.1]
GT119 (2): VN23_16210 [AMC37123.1]; VN23_15820 [AMC37120.1]
GT121 (1): VN23_17555 [AMC36269.1]
GTnc (3): VN23_20525 [AMC36803.1]; VN23_17560 [AMC36270.1]; VN23_03240 [AMC33678.1]
CE4 (1): VN23_02180 [AMC33491.1]
CE9 (1): VN23_03495 [AMC33726.1]
CE11 (1): VN23_16245 [AMC36038.1]
AA10+CBM5 (1): VN23_00800 [AMC33258.1]
CBM5 (4): VN23_18350 [AMC37155.1]; VN23_04825 [AMC33971.1]; VN23_13450 [AMC35548.1]; VN23_19550 [AMC36629.1]
CBM5+CBM5+GH18 (1): VN23_13750 [AMC35602.1]
CBM12+GH18 (1): VN23_15200 [AMC37111.1]
CBM48+GH13 (2): VN23_11320 [AMC35157.1]; VN23_11315 [AMC35156.1]
CBM50 (3): VN23_13885 [AMC35628.1]; VN23_07595 [AMC34475.1]; VN23_04090 [AMC33836.1]